# Fructose and mannose metabolism - Komagataeibacter sucrofermentans
KEGG pathway ksu00051
Organism: Komagataeibacter sucrofermentans (Prokaryotes > Bacteria > Alphaproteobacteria > Komagataeibacter)
Projected from a reference pathway through KEGG orthologs, so not all of it need apply to this organism.
Class: Metabolism > Carbohydrate metabolism

GDP-Man biosynthesis, Fru-6P => GDP-Man (module M01000, complete in this genome):
1) D-Fructose 6-phosphate <=> D-Mannose 6-phosphate. D-Mannose 6-phosphate <=> D-Fructose 6-phosphate (R00772, EC 5.3.1.8). Catalysed by mannose-1-phosphate guanylyltransferase / mannose-6-phosphate isomerase: ACM0P6_11585, ACM0P6_13855.
2) D-Mannose 6-phosphate <=> D-Mannose 1-phosphate (R01818, EC 5.4.2.8). Catalysed by phosphomannomutase: pgmG (ACM0P6_03290), ACM0P6_04525.
3) D-Mannose 1-phosphate => GDP-mannose. GTP + D-Mannose 1-phosphate <=> Diphosphate + GDP-mannose (R00885, EC 2.7.7.13). Catalysed by mannose-1-phosphate guanylyltransferase / mannose-6-phosphate isomerase: ACM0P6_11585, ACM0P6_13855.

Further reactions:
* D-Fructose => D-Fructose 6-phosphate. ATP + D-Fructose <=> ADP + D-Fructose 6-phosphate (R00760, EC 2.7.1.4). Catalysed by fructokinase: ACM0P6_03765.
* D-Fructose 1,6-bisphosphate => D-Fructose 6-phosphate. D-Fructose 1,6-bisphosphate + H2O <=> D-Fructose 6-phosphate + Orthophosphate (R00762, EC 3.1.3.11). Catalysed by fructose-1,6-bisphosphatase II: glpX (ACM0P6_01200).
* D-Fructose 1,6-bisphosphate <=> D-Glyceraldehyde 3-phosphate. D-Fructose 1,6-bisphosphate <=> Glycerone phosphate + D-Glyceraldehyde 3-phosphate (R01068, EC 4.1.2.13). Catalysed by fructose-bisphosphate aldolase, class I: ACM0P6_15480; fructose-bisphosphate aldolase, class II: fbaA (ACM0P6_01205); fructose-bisphosphate aldolase, class I: ACM0P6_11015.
* D-Glyceraldehyde 3-phosphate <=> Glycerone phosphate (R01015, EC 5.3.1.1). Catalysed by triosephosphate isomerase (TIM): tpiA (ACM0P6_04485).
* D-Fructose 1-phosphate <=> Glycerone phosphate + D-Glyceraldehyde (R02568, EC 4.1.2.13). Catalysed by fructose-bisphosphate aldolase, class I: ACM0P6_15480; fructose-bisphosphate aldolase, class II: fbaA; fructose-bisphosphate aldolase, class I: ACM0P6_11015.
* D-Mannose => D-Mannose 6-phosphate. Protein N(pi)-phospho-L-histidine + D-Mannose <=> Protein histidine + D-Mannose 6-phosphate (R02630, EC 2.7.1.191). Catalysed by mannose PTS system EIIA component: ACM0P6_09530.
* 2-Dehydro-3-deoxy-L-rhamnonate => 2,4-Diketo-3-deoxy-L-fuconate. 2-Dehydro-3-deoxy-L-rhamnonate + NAD+ <=> 2,4-Diketo-3-deoxy-L-fuconate + NADH + H+ (R11339, EC 1.1.1.401). Catalysed by 2-dehydro-3-deoxy-L-rhamnonate dehydrogenase (NAD+): ACM0P6_00755.
* L-Sorbose => D-Sorbitol. D-Sorbitol + FAD <=> FADH2 + L-Sorbose (R02925, EC 1.1.99.21). Catalysed by D-sorbitol/glycerol dehydrogenase (acceptor) large subunit: ACM0P6_01465; D-sorbitol/glycerol dehydrogenase (acceptor) small subunit: ACM0P6_01460.
* L-Sorbose => D-Sorbitol. D-Sorbitol + NADP+ <=> L-Sorbose + NADPH + H+ (R07346, EC 1.1.1.289). Catalysed by sorbose reductase: ACM0P6_03430, ACM0P6_10835.

Modules complete in this genome:
* GDP-Man biosynthesis, Fru-6P => GDP-Man (M01000)
